Cholesterol metabolism in Odobenus rosmarus divergens

Class: Steroid metabolism. Proteins placed by automatic annotation (unreviewed entries).

Member: ferredoxin--NAD(P)(+) reductase (naphthalene dioxygenase ferredoxin-specific) (EC 1.18.1.7); ferredoxin--NADP(+) reductase (EC 1.18.1.2); adrenodoxin-NADP(+) reductase (EC 1.18.1.6). Genes: FDXR (A0A2U3VHW8)
  2 reduced [2Fe-2S]-[ferredoxin] + NADP(+) + H(+) = 2 oxidized [2Fe-2S]-[ferredoxin] + NADPH [RHEA:20125]
  2 reduced [adrenodoxin] + NADP(+) + H(+) = 2 oxidized [adrenodoxin] + NADPH [RHEA:42312]
Member: cholesterol monooxygenase (side-chain-cleaving) (EC 1.14.15.6). Genes: LOC101384815 (A0A2U3WGP4)
  2 reduced [adrenodoxin] + cholesterol + O2 + 2 H(+) = (22R)-hydroxycholesterol + 2 oxidized [adrenodoxin] + H2O [RHEA:34335]
  6 reduced [adrenodoxin] + cholesterol + 3 O2 + 6 H(+) = 4-methylpentanal + pregnenolone + 6 oxidized [adrenodoxin] + 4 H2O [RHEA:35739]
  (20R,22R)-20,22-dihydroxycholesterol + 2 reduced [adrenodoxin] + O2 + 2 H(+) = 4-methylpentanal + pregnenolone + 2 oxidized [adrenodoxin] + 2 H2O [RHEA:34343]
Member. Genes: STAR (A0A2U3VI11)
  cholesterol(in) = cholesterol(out) [RHEA:39747]
Member: adrenodoxin-NADP(+) reductase (EC 1.18.1.6); ferredoxin--NAD(P)(+) reductase (naphthalene dioxygenase ferredoxin-specific) (EC 1.18.1.7); ferredoxin--NADP(+) reductase (EC 1.18.1.2). Genes: FDXR (A0A2U3VHX1)
  2 reduced [adrenodoxin] + NADP(+) + H(+) = 2 oxidized [adrenodoxin] + NADPH [RHEA:42312]
  2 reduced [2Fe-2S]-[ferredoxin] + NADP(+) + H(+) = 2 oxidized [2Fe-2S]-[ferredoxin] + NADPH [RHEA:20125]
Member: glucosylceramidase (EC 3.2.1.45); galactosylceramidase (EC 3.2.1.46). Genes: GBA (A0A2U3W4M5)
  beta-D-glucosyl-N-(9Z-octadecenoyl)-sphing-4E-enine + cholesterol = N-(9Z-octadecenoyl)-sphing-4-enine + cholesteryl 3-beta-D-glucoside [RHEA:58324]
  a beta-D-glucosyl-(1<->1')-N-acylsphing-4-enine + cholesterol = cholesteryl 3-beta-D-glucoside + an N-acylsphing-4-enine [RHEA:58264]
  a beta-D-glucosyl-(1<->1')-N-acylsphing-4-enine + H2O = an N-acylsphing-4-enine + D-glucose [RHEA:13269]
  a beta-D-galactosyl-(1<->1')-N-acylsphing-4-enine + H2O = D-galactose + an N-acylsphing-4-enine [RHEA:14297]
  cholesteryl 3-beta-D-glucoside + H2O = cholesterol + D-glucose [RHEA:11956]
  1-(beta-D-galactosyl)-N-dodecanoylsphing-4-enine + cholesterol = cholesteryl 3-beta-D-galactoside + N-dodecanoylsphing-4-enine [RHEA:70255]
  a beta-D-galactosyl-(1<->1')-N-acylsphing-4-enine + cholesterol = cholesteryl 3-beta-D-galactoside + an N-acylsphing-4-enine [RHEA:70235]
  beta-D-glucosyl-(1<->1)-N-octadecanoylsphing-4-enine + cholesterol = cholesteryl 3-beta-D-glucoside + N-octadecanoylsphing-4-enine [RHEA:70311]
  a beta-D-xylosyl-(1<->1')-N-acylsphing-4-enine + cholesterol = cholesteryl 3-beta-D-xyloside + an N-acylsphing-4-enine [RHEA:70239]
  beta-D-xylosyl-(1<->1')-N-(9Z-octadecenoyl)-sphing-4-enine + cholesterol = cholesteryl 3-beta-D-xyloside + N-(9Z-octadecenoyl)-sphing-4-enine [RHEA:70251]
  beta-D-glucosyl-N-dodecanoylsphing-4-enine + cholesterol = N-dodecanoylsphing-4-enine + cholesteryl 3-beta-D-glucoside [RHEA:70307]
  beta-D-glucosyl-N-octanoylsphing-4E-enine + cholesterol = N-octanoylsphing-4-enine + cholesteryl 3-beta-D-glucoside [RHEA:70303]
  beta-D-glucosyl-(1<->1')-N-(15Z-tetracosenoyl)-sphing-4-enine + cholesterol = N-(15Z-tetracosenoyl)-sphing-4-enine + cholesteryl 3-beta-D-glucoside [RHEA:70315]
Member: galactosylceramidase (EC 3.2.1.46); glucosylceramidase (EC 3.2.1.45). Genes: GBA (A0A2U3W4H9)
  1-(beta-D-galactosyl)-N-dodecanoylsphing-4-enine + cholesterol = cholesteryl 3-beta-D-galactoside + N-dodecanoylsphing-4-enine [RHEA:70255]
  beta-D-glucosyl-N-(9Z-octadecenoyl)-sphing-4E-enine + cholesterol = N-(9Z-octadecenoyl)-sphing-4-enine + cholesteryl 3-beta-D-glucoside [RHEA:58324]
  a beta-D-galactosyl-(1<->1')-N-acylsphing-4-enine + H2O = D-galactose + an N-acylsphing-4-enine [RHEA:14297]
  a beta-D-galactosyl-(1<->1')-N-acylsphing-4-enine + cholesterol = cholesteryl 3-beta-D-galactoside + an N-acylsphing-4-enine [RHEA:70235]
  a beta-D-glucosyl-(1<->1')-N-acylsphing-4-enine + H2O = an N-acylsphing-4-enine + D-glucose [RHEA:13269]
  a beta-D-glucosyl-(1<->1')-N-acylsphing-4-enine + cholesterol = cholesteryl 3-beta-D-glucoside + an N-acylsphing-4-enine [RHEA:58264]
  cholesteryl 3-beta-D-glucoside + H2O = cholesterol + D-glucose [RHEA:11956]
  beta-D-glucosyl-N-octanoylsphing-4E-enine + cholesterol = N-octanoylsphing-4-enine + cholesteryl 3-beta-D-glucoside [RHEA:70303]
  beta-D-glucosyl-(1<->1')-N-(15Z-tetracosenoyl)-sphing-4-enine + cholesterol = N-(15Z-tetracosenoyl)-sphing-4-enine + cholesteryl 3-beta-D-glucoside [RHEA:70315]
  a beta-D-xylosyl-(1<->1')-N-acylsphing-4-enine + cholesterol = cholesteryl 3-beta-D-xyloside + an N-acylsphing-4-enine [RHEA:70239]
  beta-D-xylosyl-(1<->1')-N-(9Z-octadecenoyl)-sphing-4-enine + cholesterol = cholesteryl 3-beta-D-xyloside + N-(9Z-octadecenoyl)-sphing-4-enine [RHEA:70251]
  beta-D-glucosyl-(1<->1)-N-octadecanoylsphing-4-enine + cholesterol = cholesteryl 3-beta-D-glucoside + N-octadecanoylsphing-4-enine [RHEA:70311]
  beta-D-glucosyl-N-dodecanoylsphing-4-enine + cholesterol = N-dodecanoylsphing-4-enine + cholesteryl 3-beta-D-glucoside [RHEA:70307]
